Pathway: Folate transport and metabolism - Clostridium tetani 12124569
KEGG pathway ctet04981
Organism: Clostridium tetani 12124569 (Prokaryotes > Bacteria > Clostridia > Clostridium)
Derived from the reference map by orthology, which does not show that the pathway is active here.
Class: Organismal Systems > Digestive system

[Genes]
  BN906_01073: 5-formyltetrahydrofolate cyclo-ligase [K01934; EC 6.3.3.2]
  BN906_01951: 5-methyltetrahydrofolate--homocysteinemethyltransferase [K00548; EC 2.1.1.13]
